Triacylglycerol biosynthesis in Aerolutibacter ruishenii

Class: Glycerolipid metabolism. Proteins placed by automatic annotation (unreviewed entries).

Member: diacylglycerol O-acyltransferase (EC 2.3.1.20). Genes: IP93_01047 (A0A562LYR9)
  an acyl-CoA + a 1,2-diacyl-sn-glycerol = a triacyl-sn-glycerol + CoA [RHEA:10868]
